Organism: Flavobacterium stagni. Proteins placed by automatic annotation (unreviewed entries).

Sub-pathway: CTP from cytidine
Step 1 of 3: uridine/cytidine kinase (EC 2.7.1.48). Genes: EQG61_08605 (A0A4Q1K8U9)
  cytidine + ATP = CMP + ADP + H(+) [RHEA:24674]
  uridine + ATP = UMP + ADP + H(+) [RHEA:16825]

Pathway: CTP biosynthesis via salvage pathway (pyrimidine metabolism) in Flavobacterium stagni.
